Path2Models BMID000000141656: Butirosin and neomycin biosynthesis
Organism: Thermococcus sp. AM4
1 reaction and 2 genes.
The model assigns no subsystems; reactions are grouped by the KEGG pathway of their KEGG reaction, so a group may be only a fragment of its pathway. Arrows are two-way because the pipeline did not curate directions.

- 2 H(+) + flavin mononucleotide + NADPH <=> FMNH2 + NADP(+) in the intracellular. FMNH2:NADP+ oxidoreductase (EC 1.5.1.-, 1.5.1.29, 1.5.1.38, 1.5.1.39), encoded by MetaCyc_GJBA_517_MONOMER or MetaCyc_GJBA_571_MONOMER. KEGG R05706.